DUMP biosynthesis in Pseudomonas baltica

Class: Pyrimidine metabolism. Proteins placed by automatic annotation (unreviewed entries).

Sub-pathway: dUMP from dCTP (dUTP route)
Step 1 of 2: dCTP deaminase (EC 3.5.4.13). Genes: dcd (H7993_10275, A0A7X1G5G6)
  dCTP + H2O + H(+) = dUTP + NH4(+) [RHEA:22680]
Step 2 of 2: dUTP diphosphatase (EC 3.6.1.23). Genes: dut (H7993_13355, A0A7X1G6J1)
  dUTP + H2O = dUMP + diphosphate + H(+) [RHEA:10248]
